Sulfur relay system - Streptococcus zhangguiae
KEGG pathway szg04122
Organism: Streptococcus zhangguiae (Prokaryotes > Bacteria > Bacilli > Streptococcus)
Projected from a reference pathway through KEGG orthologs, so not all of it need apply to this organism.
Only part of this genome's gene assignments is listed here.
Class: Genetic Information Processing > Folding, sorting and degradation

Genes
* mnmA (J5M87_09640): tRNA-uridine 2-sulfurtransferase [K00566; EC 2.8.1.13]
* thiI (J5M87_04330): tRNA uracil 4-sulfurtransferase [K03151; EC 2.8.1.4]
